Lipopolysaccharide biosynthesis in Aquamicrobium lusatiense

Class: Bacterial outer membrane biogenesis. Proteins placed by automatic annotation (unreviewed entries).

Member: 3-deoxy-8-phosphooctulonate synthase (EC 2.5.1.55). Genes: kdsA (HNR59_002461, A0A7W9S2W8)
  D-arabinose 5-phosphate + phosphoenolpyruvate + H2O = 3-deoxy-alpha-D-manno-2-octulosonate-8-phosphate + phosphate [RHEA:14053]
